Lipoprotein biosynthesis (signal peptide cleavage) in Providencia alcalifaciens DSM 30120

Class: Protein modification. Proteins placed by automatic annotation (unreviewed entries).

Other members. Genes: lspA (PROVALCAL_00163, B6XA17)
